Fatty acid beta-oxidation in Hymenobacter lutimineralis

Class: Lipid metabolism. Proteins placed by automatic annotation (unreviewed entries).

Member: 3-hydroxyacyl-CoA dehydrogenase (EC 1.1.1.35). Genes: FY528_16025 (A0A5D6UVI4)
  a (3S)-3-hydroxyacyl-CoA + NAD(+) = a 3-oxoacyl-CoA + NADH + H(+) [RHEA:22432]
